Pathway: O-Antigen nucleotide sugar biosynthesis - Chanodichthys erythropterus (predatory carp)
KEGG pathway cery00541
Organism: Chanodichthys erythropterus (predatory carp) (Eukaryotes > Animals > Fishes > Cypriniformes)
Derived from the reference map by orthology, which does not show that the pathway is active here.
Class: Metabolism > Glycan biosynthesis and metabolism

CMP-Neu5Ac/Neu5Gc biosynthesis, animals, UDP-GlcNAc => CMP-Neu5Ac => CMP-Neu5Gc (module M00955, complete in this genome):
1. UDP-N-acetyl-alpha-D-glucosamine => N-Acetyl-D-mannosamine. UDP-N-acetyl-alpha-D-glucosamine + H2O <=> N-Acetyl-D-mannosamine + UDP (R00414, EC 3.2.1.183). Catalysed by bifunctional UDP-N-acetylglucosamine 2-epimerase / N-acetylmannosamine kinase: gne (137032580).
2. N-Acetyl-D-mannosamine => N-Acetyl-D-mannosamine 6-phosphate. ATP + N-Acetyl-D-mannosamine <=> ADP + N-Acetyl-D-mannosamine 6-phosphate (R02705, EC 2.7.1.60). Catalysed by bifunctional UDP-N-acetylglucosamine 2-epimerase / N-acetylmannosamine kinase: gne.
3. N-Acetyl-D-mannosamine 6-phosphate <=> N-Acetylneuraminate 9-phosphate. Reaction R04435. No gene is listed for this step.
4. N-Acetylneuraminate 9-phosphate => N-Acetylneuraminate. N-Acetylneuraminate 9-phosphate + H2O <=> N-Acetylneuraminate + Orthophosphate (R01805, EC 3.1.3.29). Catalysed by N-acylneuraminate-9-phosphatase: nanp (137020265).
5. N-Acetylneuraminate <=> CMP-N-acetylneuraminate. Reaction R01117. No gene is listed for this step.
6. CMP-N-acetylneuraminate => CMP-N-glycoloylneuraminate. CMP-N-acetylneuraminate + 2 Ferrocytochrome b5 + Oxygen + 2 H+ <=> CMP-N-glycoloylneuraminate + 2 Ferricytochrome b5 + H2O (R01115, EC 1.14.18.2). Catalysed by CMP-N-acetylneuraminate monooxygenase: cmah (137024198).

Further reactions:
  UDP-glucose => UDP-glucuronate. UDP-glucose + H2O + 2 NAD+ <=> UDP-glucuronate + 2 NADH + 2 H+ (R00286, EC 1.1.1.22). Catalysed by UDPglucose 6-dehydrogenase: ugdh (137032131).
  GDP-mannose => GDP-4-dehydro-6-deoxy-D-mannose. GDP-mannose <=> GDP-4-dehydro-6-deoxy-D-mannose + H2O (R00888, EC 4.2.1.47). Catalysed by GDPmannose 4,6-dehydratase: gmds (137018383).
  D-Mannose 1-phosphate <=> GDP-mannose. GTP + D-Mannose 1-phosphate <=> Diphosphate + GDP-mannose (R00885, EC 2.7.7.13). Catalysed by mannose-1-phosphate guanylyltransferase: gmppab (137011011), gmppb (137027571), gmppaa (137035680).
  Ferrocytochrome b5 + N-Acetylneuraminate => Ferricytochrome b5 + N-Glycoloyl-neuraminate. N-Acetylneuraminate + 2 Ferrocytochrome b5 + Oxygen + 2 H+ <=> N-Glycoloyl-neuraminate + 2 Ferricytochrome b5 + H2O (R01803, EC 1.14.18.2). Catalysed by CMP-N-acetylneuraminate monooxygenase: cmah.
  Ferricytochrome b5 => Ferrocytochrome b5. NADH + 2 Ferricytochrome b5 <=> NAD+ + 2 Ferrocytochrome b5 + H+ (R00100, EC 1.6.2.2). Catalysed by cytochrome-b5 reductase: cyb5r2 (137015049), cyb5r1 (137021552), cyb5r3 (137024356), cyb5r4 (137029813).
  N-Acetylneuraminate => N-Acetyl-D-mannosamine. N-Acetylneuraminate <=> N-Acetyl-D-mannosamine + Pyruvate (R01811, EC 4.1.3.3). Catalysed by N-acetylneuraminate lyase: npl (137026326).
  D-Glucose 1-phosphate <=> UDP-glucose. UTP + D-Glucose 1-phosphate <=> Diphosphate + UDP-glucose (R00289, EC 2.7.7.9). Catalysed by UTP--glucose-1-phosphate uridylyltransferase: ugp2b (137007065), ugp2a (137032946).
  N-Acetyl-alpha-D-glucosamine 1-phosphate => UDP-N-acetyl-alpha-D-glucosamine. UTP + N-Acetyl-alpha-D-glucosamine 1-phosphate <=> Diphosphate + UDP-N-acetyl-alpha-D-glucosamine (R00416, EC 2.7.7.23). Catalysed by UDP-N-acetylglucosamine/UDP-N-acetylgalactosamine diphosphorylase: uap1 (137011164), uap1l1 (137034783).

Modules complete in this genome:
  CMP-Neu5Ac/Neu5Gc biosynthesis, animals, UDP-GlcNAc => CMP-Neu5Ac => CMP-Neu5Gc (M00955)
